Organism: Beta vulgaris subsp. vulgaris
Source: MapMan bin assignment (MapMan store resource 534)

Genes assigned to this bin (2):
- bv4_089070_qtra
- bv8_201350_peqx

MapMan bin: Lipid metabolism > fatty acid metabolism > citrate shuttle > MPC pyruvate carrier complex > component MPC2
Identifier: 5.1.1.5.2
Parent bin: Lipid metabolism > fatty acid metabolism > citrate shuttle > MPC pyruvate carrier complex
